Protein glycosylation in [Clostridium] polysaccharolyticum

Class: Protein modification. Proteins placed by automatic annotation (unreviewed entries).

Other members. Genes: SAMN04487772_106137 (A0A1I0B2M9)
